Organism: Amphibalanus amphitrite. Proteins placed by automatic annotation (unreviewed entries).

Sub-pathway: L-glutamate from L-proline
Step 2 of 2: L-glutamate gamma-semialdehyde dehydrogenase (EC 1.2.1.88). Genes: ALDH4A1 (FJT64_005137, A0A6A4VRV0)
  L-glutamate 5-semialdehyde + NAD(+) + H2O = L-glutamate + NADH + 2 H(+) [RHEA:30235]

Pathway: L-proline degradation into L-glutamate (amino-acid degradation) in Amphibalanus amphitrite.
